Vitamins and Cofactor Biosynthesis in Salegentibacter echinorum DSM 24579
Subsystem of EMBL GEMs Salegentibacter echinorum DSM 24579, a genome-scale metabolic model of Salegentibacter echinorum DSM 24579. It holds 3 reactions and 3 genes.
The model file names no subsystems; reactions are grouped by the subsystem or pathway that their identifiers have in BiGG, VMH, KEGG or MetaCyc, so a group may be only a fragment of its pathway.

- CoA + H2O -> 2 H+ + Pantetheine 4'-phosphate + Adenosine 3',5'-bisphosphate in the cytosol. Acyl Carrier Protein Synthase (EC 3.6.1.-), encoded by WP_072879624.1.
- D-4'-Phosphopantothenate + CTP + L-Cysteine -> N-((R)-4-Phosphopantothenoyl)-L-cysteine + CDP + H+ + Phosphate in the cytosol. Phosphopantothenate-cysteine ligase (EC 6.3.2.5), encoded by WP_072877972.1.
- 3 Menaquinone 8 + Protoporphyrinogen IX -> 3 Menaquinol 8 + Protoporphyrin in the cytosol. Protoporphyrinogen oxidase (anaerobic, menaquinone), encoded by WP_072876846.1.